Protein lipoylation via exogenous pathway in Junco hyemalis

Class: Protein modification. Proteins placed by automatic annotation (unreviewed entries).

Sub-pathway: protein N(6)-(lipoyl)lysine from lipoate
Step 2 of 2: lipoyl amidotransferase (EC 2.3.1.200). Genes: ENSJHYG00000018267.1 (A0A8C5JVB7)
  N(6)-[(R)-lipoyl]-L-lysyl-[glycine-cleavage complex H protein] + L-lysyl-[lipoyl-carrier protein] = L-lysyl-[glycine-cleavage complex H protein] + N(6)-[(R)-lipoyl]-L-lysyl-[lipoyl-carrier protein] [RHEA:16413]
  (R)-lipoyl-5'-AMP + L-lysyl-[lipoyl-carrier protein] = N(6)-[(R)-lipoyl]-L-lysyl-[lipoyl-carrier protein] + AMP + 2 H(+) [RHEA:20473]
